Pathway: Cadherin signaling - Brugia malayi (filaria)
KEGG pathway bmy04519
Organism: Brugia malayi (filaria) (Eukaryotes > Animals > other Ecdysozoa > Nematodes)
Genes are placed on KEGG's reference pathway by orthology. The organism may not use every step.
Only part of this genome's gene assignments is listed here.

[Interactions and regulation (reference wiring, genes placed by orthology)]
  The complex of Bma-abi-1 + Bm6907 + Bma-gex-3 + Bma-gex-2 activates Bm5034 group (Bm5034, Bma-arx-6, Bma-arx-5, Bma-arx-3, Bma-arx-1, Bma-arx-2, Bma-arx-4).
  Bm5034 group activates Bm5086 group (Bm5086, Bm8524, Bm9237, Bm9238, Bma-act-5).
  Bm7824/Bma-egl-20/Bma-cwn-1 activates the complex of Bm5564 + Bma-lin-17/Bma-cfz-2/Bma-mom-5.
  The complex of Bm5564 + Bma-lin-17/Bma-cfz-2/Bma-mom-5 activates Bm2592.
  Bm2592 inhibits the complex of Bm17519/Bm6312 + Bma-pry-1/Bma-axl-1.
  Bma-jac-1 activates Bma-vav-1.
  Bma-jac-1 inhibits Bm6727/Bma-rho-1.1/Bma-rho-1.2.
  Bma-vav-1 activates Bma-cdc-42 and Bm2115/Bma-mig-2.
  Bm6727/Bma-rho-1.1/Bma-rho-1.2 activates Bma-let-502.
  Bma-bar-1.1/Bma-hmp-2/Bma-bar-1.2 indirectly activates Bma-bar-1.1/Bma-hmp-2/Bma-bar-1.2.
  Bma-bar-1.1/Bma-hmp-2/Bma-bar-1.2 dissociates from Bma-hmp-1.
  Bma-bar-1.1/Bma-hmp-2/Bma-bar-1.2 activates Bma-cbp-1.
  Bm17519/Bm6312 inhibits Bma-bar-1.1/Bma-hmp-2/Bma-bar-1.2 by phosphorylation.
  Bma-pry-1/Bma-axl-1 activates the complex of Bm17519/Bm6312 + Bma-kin-19.
  Bma-mob-1 inhibits the complex of Bma-egl-44 + Bma-yap-1 by phosphorylation.
  Bma-bar-1.1/Bma-hmp-2/Bma-bar-1.2 binds Bma-hmp-1.
  Bma-hmp-1 binds Bm5086 group and Bma-deb-1/Bma-atn-1.
  Bma-hmp-1 activates Bma-nfm-1.
  Bma-deb-1/Bma-atn-1 binds Bm5086 group.
  Bma-nfm-1 activates the complex of Bma-sav-1 + Bm3378.
  Bma-let-23 indirectly activates Bma-ras-1/Bma-ras-2/Bma-let-60.
  Bma-mek-2 activates Bma-mpk-1 by phosphorylation.
  The complex of Bma-abi-1 + Bm6907 + Bma-gex-3 + Bma-gex-2 activates Bm5034 group.
  Bm5086 group indirectly activates Bm5889.
  Bma-soc-2 activates Bma-ras-1/Bma-ras-2/Bma-let-60.
  Bm7824/Bma-egl-20/Bma-cwn-1 activates the complex of Bm5564 + Bma-lin-17/Bma-cfz-2/Bma-mom-5.
  The complex of Bm5564 + Bma-lin-17/Bma-cfz-2/Bma-mom-5 indirectly activates Bma-bar-1.1/Bma-hmp-2/Bma-bar-1.2.
  Bma-bar-1.1/Bma-hmp-2/Bma-bar-1.2 activates Bma-cbp-1.
  Bma-cdh-4 binds Bma-egl-27 and Bm6907 group (Bm6907, Bma-abi-1, Bma-gex-3, Bma-gex-2).
  Bma-lin-17/Bma-cfz-2/Bma-mom-5 activates Bm2592.
  Bm2592 activates Bma-daam-1.
  Bm2592 indirectly activates Bm2115/Bma-mig-2.
  Bma-daam-1 dissociates from Bm6727/Bma-rho-1.1/Bma-rho-1.2.
  Bm6727/Bma-rho-1.1/Bma-rho-1.2 indirectly activates Bm9350/Bma-jnk-1.
  Bm2115/Bma-mig-2 indirectly activates Bm9350/Bma-jnk-1.

[Genes]
  Bm7824 (BM_BM7824): wnt family protein [K00182]
  Bma-cwn-1 (BM_BM4974): Wnt-4 protein precursor, putative [K00408]
  Bma-egl-20 (BM_BM6232): wnt family protein [K01558]
  Bma-bar-1.1 (BM_BM2928): Armadillo/beta-catenin-like repeat family protein [K02105]
  Bma-hmp-2 (BM_BM4828): Armadillo/beta-catenin-like repeat family protein [K02105]
  Bma-bar-1.2 (BM_BM8098): Armadillo/beta-catenin-like repeat family protein [K02105]
  Bma-pry-1 (BM_BM2642): Uncharacterized protein [K02157]
  Bma-axl-1 (BM_BM4751): Uncharacterized protein [K02157]
  Bm2592 (BM_BM2592): Domain found in Dishevelled, Egl-10, and Pleckstrin family protein [K02353]
  Bma-cfz-2 (BM_BM3658): Uncharacterized protein [K02375]
  Bma-mom-5 (BM_BM5945): Uncharacterized protein [K02432]
  Bma-lin-17 (BM_BM7044): Uncharacterized protein [K02842]
  Bm5564 (BM_BM5564): Uncharacterized protein [K03068]
  Bm17519 (BM_BM17519): Uncharacterized protein [K03083; EC 2.7.11.26]
  Bm6312 (BM_BM6312): Uncharacterized protein [K03083; EC 2.7.11.26]
  Bma-let-23 (BM_BM7615): Uncharacterized protein [K04361; EC 2.7.10.1]
  Bma-mek-2 (BM_BM6799): Uncharacterized protein [K04368; EC 2.7.12.2]
  Bma-mpk-1 (BM_BM4047): Uncharacterized protein [K04371; EC 2.7.11.24]
  Bm2115 (BM_BM2115): Ras-related protein Rac1, putative [K04392]
  Bma-mig-2 (BM_BM2610): Uncharacterized protein [K04392]
  Bma-cdc-42 (BM_BM5286): GTP-binding protein, putative [K04393]
  Bm3378 (BM_BM3378): Uncharacterized protein [K04412]
  Bma-jnk-1 (BM_BM1820): Uncharacterized protein [K04440; EC 2.7.11.24]
  Bm9350 (BM_BM9350): Uncharacterized protein [K04440; EC 2.7.11.24]
  Bma-pmk-1 (BM_BM1712): P38 map kinase family protein 2, isoform b, putative [K04441; EC 2.7.11.24]
  Bma-pmk-3 (BM_BM4029): Mitogen-activated protein kinase, putative [K04441; EC 2.7.11.24]
  Bma-cbp-1 (BM_BM5327): TAZ zinc finger family protein [K04498; EC 2.3.1.48]
  Bma-sel-12 (BM_BM3856): Presenilin family protein [K04505; EC 3.4.23.-]
  Bma-spe-4.1 (BM_BM7487): Presenilin spe-4, putative [K04505; EC 3.4.23.-]
  Bma-vang-1 (BM_BM1795): Uncharacterized protein [K04510]
  Bma-daam-1 (BM_BM4486): Formin Homology 2 Domain containing protein [K04512]
  Bma-rho-1.1 (BM_BM10155): RAS-like GTP-binding protein RhoA, putative [K04513]
  Bm6727 (BM_BM6727): RAS-like GTP-binding protein RhoA, putative [K04513]
  Bma-rho-1.2 (BM_BM9534): Uncharacterized protein [K04513]
  Bma-let-502 (BM_BM5536): Rho-associated protein kinase 1 [K04514; EC 2.7.11.39]
  Bma-svh-2 (BM_BM5789): Uncharacterized protein [K05099; EC 2.7.10.1]
  Bm5889 (BM_BM5889): gamma-aminobutyric acid receptor subunit beta [K05181]
  Bma-egl-27 (BM_BM8357): arginine-glutamic acid dipeptide repeats protein [K05628]
  Bma-hmp-1 (BM_BM5390): catenin alpha [K05691]
  Bm5086 (BM_BM5086): actin beta/gamma 1 [K05692]
  Bma-act-5 (BM_BM5544): actin beta/gamma 1 [K05692]
  Bm8524 (BM_BM8524): actin beta/gamma 1 [K05692]
  Bm9237 (BM_BM9237): actin beta/gamma 1 [K05692]
  Bm9238 (BM_BM9238): actin beta/gamma 1 [K05692]
  Bma-atn-1 (BM_BM6180): actinin alpha 1/4 [K05699]
  Bma-deb-1 (BM_BM7396): vinculin [K05700]
  Bma-vav-1 (BM_BM2606): guanine nucleotide exchange factor VAV [K05730]
  Bma-gex-2 (BM_BM4454): cytoplasmic FMR1 interacting protein [K05749]
  Bma-gex-3 (BM_BM3674): NCK-associated protein 1 [K05750]
  Bma-abi-1 (BM_BM1762): abl interactor 2 [K05751]
  Bm6907 (BM_BM6907): chromosome 3 open reading frame 10 [K05752]
  Bm5034 (BM_BM5034): ARP2/3 complex 16 kDa subunit, putative [K05754]
  Bma-arx-6 (BM_BM2620): ARP2/3 complex 20 kDa subunit, putative [K05755]
  Bma-arx-5 (BM_BM6378): ARP2/3 complex 21 kDa subunit, putative [K05756]
  Bma-arx-3 (BM_BM13858): Uncharacterized protein [K05757]
  Bma-arx-4 (BM_BM6289): ARP2/3 complex 34 kDa subunit, putative [K05758]
  Bm4590 (BM_BM4590): angiomotin like [K06104]
  Bma-pen-2 (BM_BM6069): gamma-secretase subunit pen-2, putative [K06170]
  Bma-aph-2.1 (BM_BM980): Uncharacterized protein [K06171]
  Bma-aph-1 (BM_BM6088): gamma-secretase subunit aph-1, putative [K06172]
  Bm10090 (BM_BM10090): Uncharacterized protein [K06269; EC 3.1.3.16]
  Bm12493 (BM_BM12493): Uncharacterized protein [K06269; EC 3.1.3.16]
  Bm17313 (BM_BM17313): serine/threonine-protein phosphatase PP1 catalytic subunit [K06269; EC 3.1.3.16]
  Bm18176 (BM_BM18176): Uncharacterized protein [K06269; EC 3.1.3.16]
  Bm2117 (BM_BM2117): Uncharacterized protein [K06269; EC 3.1.3.16]
  Bma-gsp-1 (BM_BM3699): T-cell receptor beta chain ANA 11, putative [K06269; EC 3.1.3.16]
  Bm3957 (BM_BM3957): Ser/Thr protein phosphatase family protein [K06269; EC 3.1.3.16]
  Bm4031 (BM_BM4031): Serine/threonine protein phosphatase PP1-gamma catalytic subunit, putative [K06269; EC 3.1.3.16]
  Bm4558 (BM_BM4558): Uncharacterized protein [K06269; EC 3.1.3.16]
  Bm5295 (BM_BM5295): serine/threonine-protein phosphatase PP1 catalytic subunit [K06269; EC 3.1.3.16]
  Bm5508 (BM_BM5508): Uncharacterized protein [K06269; EC 3.1.3.16]
  Bma-gsp-2 (BM_BM6157): Serine/threonine protein phosphatase F56C9.1 in chromosomeIII, putative [K06269; EC 3.1.3.16]
  Bm6763 (BM_BM6763): Uncharacterized protein [K06269; EC 3.1.3.16]
  Bm7394 (BM_BM7394): Uncharacterized protein [K06269; EC 3.1.3.16]
  Bm9975 (BM_BM9975): Uncharacterized protein [K06269; EC 3.1.3.16]
  Bma-mob-1 (BM_BM3925): MOB kinase activator 1 [K06685]
  Bma-sup-17 (BM_BM3076): Disintegrin family protein [K06704; EC 3.4.24.81]
  Bma-let-60 (BM_BM16898): Uncharacterized protein [K07827]
  Bma-ras-1 (BM_BM2760): T-cell receptor beta chain ANA 11, putative [K07830]
  Bma-ras-2 (BM_BM3416): Ras-related protein M-Ras, putative [K07831]
  Bma-kin-19 (BM_BM1931): Uncharacterized protein [K08957; EC 2.7.11.1]
  Bma-egl-44 (BM_BM8223): transcriptional enhancer factor [K09448]
  Bma-hum-5 (BM_BM13341): myosin I [K10356]
  Bma-hum-1 (BM_BM8896): myosin I [K10356]
  Bm9583 (BM_BM9583): 14-3-3 protein beta/theta/zeta [K16197]
  Bma-cdh-4 (BM_BM3576): protocadherin Fat 1/3 [K16506]
  Bma-nfm-1 (BM_BM4018): merlin [K16684]
  Bma-sav-1 (BM_BM5724): scaffold protein salvador [K16686]
  Bma-yap-1 (BM_BM8181): transcriptional coactivator YAP1 [K16687]
  Bma-arx-2 (BM_BM4867): actin-like protein C, putative,actin-like protein 2, putative [K17260]
  Bma-arx-1 (BM_BM7036): Arp2/3 complex component protein 1, putative [K18584]
  Bma-soc-2 (BM_BM1672): leucine-rich repeat protein SHOC2 [K19613]
  Bma-jac-1 (BM_BM7227): Uncharacterized protein [K23491]
  Bma-calm-1 (BM_BM3703): calcium and integrin-binding protein 2 [K23837]
  Bm6452 (BM_BM6452): transmembrane inner ear expressed protein [K23907]
